EMBL GEMs Pseudomonas psychrotolerans PRS08 11306: Nucleotide Metabolism
Organism: Pseudomonas psychrotolerans PRS08 11306
3 reactions and 2 genes.
The model file names no subsystems; reactions are grouped by the subsystem or pathway that their identifiers have in BiGG, VMH, KEGG or MetaCyc, so a group may be only a fragment of its pathway.

1. Adenylate kinase (Inorganic triphosphate), EC 2.7.4.3
   AMP + Inorganic triphosphate <-> ADP + Diphosphate  (cytosol)

2. CTP synthase  NH3, EC 6.3.4.2
   ATP + Ammonium + UTP -> ADP + CTP + 2 H+ + Phosphate  (cytosol)
   Genes: WP_074527741.1

3. 5-Methylcytosine aminohydrolase, EC 3.5.4.1
   H+ + H2O + 5-Methylcytosine <-> Ammonium + Thymine  (cytosol)
   Genes: WP_058787138.1